Alpha-ribazole biosynthesis in Streptomyces sedi

Class: Nucleoside biosynthesis. Proteins placed by automatic annotation (unreviewed entries).

Sub-pathway: alpha-ribazole from 5,6-dimethylbenzimidazole
Step 1 of 2: nicotinate-nucleotide--dimethylbenzimidazole phosphoribosyltransferase (EC 2.4.2.21). Genes: cobT (FH715_13425, A0A5C4V1H9), cobT (FH715_10390, A0A5C4V5C1)
  5,6-dimethylbenzimidazole + nicotinate beta-D-ribonucleotide = alpha-ribazole 5'-phosphate + nicotinate + H(+) [RHEA:11196]
